# Carbohydrate metabolism > nucleotide sugar biosynthesis > UDP-N-acetylglucosamine biosynthesis > salvage biosynthesis > N-acetylglucosamine kinase

Organism: Triticum dicoccoides
Source: MapMan bin assignment (PLAZA 5.0)

Genes assigned to this bin (4):
LOC119337931, LOC119354477, TRIDC7AG043250, TRIDC2BG039400

Identifier: 3.13.9.2.1
Parent bin: Carbohydrate metabolism > nucleotide sugar biosynthesis > UDP-N-acetylglucosamine biosynthesis > salvage biosynthesis
